Pathway: Sulfur relay system - Methylocystis heyeri
KEGG pathway mhey04122
Organism: Methylocystis heyeri (Prokaryotes > Bacteria > Alphaproteobacteria > Methylocystis)
Derived from the reference map by orthology, which does not show that the pathway is active here.
Only part of this genome's gene assignments is listed here.
Class: Genetic Information Processing > Folding, sorting and degradation

Ubiquitin and ubiquitin-like proteins (Ubls) are signalling messengers that control many cellular functions, such as cell proliferation, apoptosis, and DNA repair. It is suggested that Ub-protein modification evolved from prokaryotic sulfurtransfer systems. Molybdenum cofactor (Moco) and thiamin are sulfur-containing cofactors whose biosynthesis includes a key sulfur transfer step that uses unique sulfur carrier proteins, MoaD and ThiS. Ubiquitin, MoaD, and ThiS are all structurally related proteins whose C-termini are activated through adenylation by homologous E1-like enzymes. s2T biosynthesis may share similar chemistry with Moco and thiamin synthesis. In Saccharomyces cerevisiae, Urm1 and Uba4 function as part of a ubl protein conjugation system, though they have sequence homology to bacterial sulfur-transfer enzymes and the ability to function in sulfur transfer.

## Interactions and regulation (reference wiring, genes placed by orthology)
- nifS/H2LOC_001885 [iscS] activates sseA.
- moaD binds moeB.
- moaD activates H2LOC_001645 [MOCS2B].
- nifS/H2LOC_001885 [iscS] activates moeB.

## Genes
- mnmA (H2LOC_011695): tRNA 2-thiouridine(34) synthase MnmA [K00566; EC 2.8.1.13]
- sseA (H2LOC_012690): 3-mercaptopyruvate sulfurtransferase [K01011; EC 2.8.1.1, 2.8.1.2]
- thiS (H2LOC_013275): sulfur carrier protein [K03154]
- H2LOC_001645: molybdopterin synthase catalytic subunit [K03635; EC 2.8.1.12]
- moaD (H2LOC_001640): sulfur-carrier protein [K03636]
- moaC (H2LOC_015455): cyclic pyranopterin monophosphate synthase MoaC [K03637; EC 4.6.1.17]
- H2LOC_019300: radical SAM protein [K03639; EC 4.1.99.22]
- moaA (H2LOC_019455): GTP 3',8-cyclase MoaA [K03639; EC 4.1.99.22]
- H2LOC_005580: molybdopterin adenylyltransferase [K03831; EC 2.7.7.75]
- H2LOC_001885: aminotransferase class V-fold PLP-dependent enzyme [K04487; EC 2.8.1.7]
- nifS (H2LOC_019830): cysteine desulfurase NifS [K04487; EC 2.8.1.7]
- moeB (H2LOC_002585): molybdopterin-synthase adenylyltransferase MoeB [K21029; EC 2.7.7.80]
